# miR-503 (seed AGCAGCG)

Organism: Pan troglodytes
Source: TargetScanHuman 8.0
Method: default predictions from seed matches in 3' UTRs; a lower score predicts stronger repression; sites lie in this species' sequence aligned to the human 3' UTR, and genes are matched by the human symbol

Members: ptr-miR-503 UAGCAGCGGGAACAGUUCUGCAG

Cumulative weighted context++ score -0.4 or lower (34):
AK4, AKT3, APLN, ARL2, BTF3, C2orf72, CACUL1, CCND2, CDCA4, CYB561D1, DESI1, HELZ, JOSD2, KDSR, LSM11, MAPK8IP2, MTMR11, NEK10, PABIR1, PARD6B, PIP4P1, RAD9A, RASGEF1B, RNF138, RNF144B,
SPRED1, SYDE2, TLCD3B, USP2, WEE1, WNT7A, ZNF423, ZNF622, ZNF697

Score from -0.4 to -0.2 (166):
PNRC2, TMCC1, CYP26B1, DCAF7, CDC42SE2, ZNF449, UNC13A, WIPI2, TLK1, N4BP1, NLRP1, SRPRA, GNAI3, FOXK1, BZW1, TLL1, HNRNPA1, FAM110C, DIXDC1, CLDN12, CACNA1I, ACVR2B, KLHL3, FKRP, FSTL4,
ZNF217, BTRC, CMPK1, STEAP3, UBFD1, FHDC1, MAP2K1, FP15737, WNT3A, CXCL10, PPM1D, GJA9, CFAP73, FOSL1, ZBTB39, KIF5C, ARPP19, AKIRIN1, TFCP2L1, MIGA1, PPFIA3, SPTBN2, UBN2, CASR, SLC6A11,
CDK5R1, PAM, E2F3, BMPR1A, CD28, KIAA0226L, C21orf128, CYP4F11, ACSL6, DNAJC16, SNTB2, FSTL1, RICTOR, PSKH1, KIF1C, G2E3, GPR63, AC068987.1, IPO7, RAB9B, SYT3, BTLA, MOB4, LARP1, TSPYL2,
ZC3H6, RAF1, KIF23, CHAC1, CBX2, ANKS1A, PEX13, PIP4P2, ST8SIA3, MYLK, LHX4, BTAF1, LRRC58, SOCS5, HSPE1-MOB4, JARID2, PTPN4, PTPN3, PTK7, PRDM4, SLIT2, SLC2A14, NISCH, WBP11, SLC35G1,
CCNYL1, C20orf112, NCKAP1L, CCND3, PDAP1, OCRL, RSPO3, HSPA4L, ISLR, EIF4E, FGF2, PHOX2B, ESRP1, GAREM1, IHH, SMURF2, ANLN, RNF41, THUMPD1, CC2D1B, DNAJA2, PLAGL1, IKBKB, TNFSF13B, ZMAT3,
KIF5A, PDCD4, RGP1, FGF7, HECTD1, MOB3B, PAPPA, MIEF1, EXTL3, VPS37C, SETD1B, LRCH4, ZC3H11A, BCL2, PI4K2B, UHMK1, RECK, FBXO21, C1H1orf21, CDC25A, DRC5, TMEM178B, ANKRD13B, CHEK1, CHPF,
SOCS6, SLC4A4, DYRK1B, NKD1, AQP11, WNT4, GHR, PTCD1, SLC2A3, RAB35, CRK, ERLIN2, NECTIN1, TSC22D2, CDC37L1, SMAD7

Score weaker than -0.2, or not scored (105):
ACHE, ADGRL1, AGO3, AP3D1, ARHGAP20, ASB6, ATP5J2-PTCD1, B3GALT1, BCL9L, BPTF, BSN, BTBD19, C20orf194, CAST, CBX5, CCAR2, CCDC6, CD2AP, CDCA2, CDH4, CLCN5, CNNM2, CTDSPL, DIAPH2, EED,
EIF4G1, EPB41L4B, EPOR, FANCA, FCHSD2, FOSL2, G3BP1, GAN, GBA2, GLCE, GPR174, HECTD4, HIPK2, IPO9, ISM2, KCNK10, LONRF3, LPP, MARCHF9, MIDN, MIGA2, MINDY2, MMAB, MYO5A, NAV1,
NBEAL1, NFE2L1, NFYA, NMNAT2, NUFIP2, NUP50, NUTF2, NYNRIN, OTUD4, PAFAH1B2, PAPD4, PAX2, PCDHB16, PDZD8, PGM2L1, PHACTR2, PIK3C2A, POM121, PPP1R11, PPP3CB, PRR11, PTGFR, PTGR3, RIMKLB, RP4-559A3.7,
RPS6KA6, SCAI, SENP5, SESTD1, SETD6, SKI, SLC25A37, SLC52A3, SMURF1, SOWAHB, SRCAP, SRSF10, STOX2, STRN, STYX, TMC7, TNPO1, TPRG1, TRABD2B, TRAK1, WDR55, XPO4, YOD1, YTHDC1, ZDHHC18,
ZER1, ZHX3, ZNF629, ZNF74, ZNRF2
